Regulation of actin dynamics for phagocytic cup formation

Organism: Schizosaccharomyces pombe
Source: Reactome R-SPO-2029482

Inferred computationally, by protein orthology, from the curated human pathway; names of forms and residue numbers follow that pathway's proteins.

References, PMID: 15981459, 17477841, 15452139

Part of: Fcgamma receptor (FCGR) dependent phagocytosis

Steps (the source gives no order; links and order are inferred where one step's product is used by another):

Reaction 1: RAC1 and CDC42 activate PAK1
Inputs: CDC42:GTP [plasma membrane] + PAK1 dimer [cytosol]
Outputs: RAC1:GTP,CDC42:GTP:PAK1 [plasma membrane] + Homologues of PAK1 [cytosol]
Where:
  CDC42:GTP = complex of CDC42, GTP
  PAK1 dimer = complex of 2 Homologues of PAK1
  Homologues of PAK1 = any of PAK1 (shk1), PAK1 (shk2)
  RAC1:GTP,CDC42:GTP:PAK1 = complex of CDC42:GTP, Homologues of PAK1
References, PMID: 9705280, 15548136, 10496324, 12189515, 12488490, 11804587
Leads to: step 2
Leads on, in another pathway, to: Autophosphorylation of PAK1,2,3 (in MAPK6/MAPK4 signaling)

Reaction 2: Autophosphorylation of PAK1
Inputs: RAC1:GTP,CDC42:GTP:PAK1 [plasma membrane] + 2 ATP [cytosol]
Outputs: 2 ADP [cytosol] + CDC42:GTP [plasma membrane] + Homologues of p-S144,T423-PAK1 [cytosol]
Catalyst: Homologues of PAK1 [cytosol], protein serine/threonine kinase activity (EC 2.7.11.-)
Where:
  Homologues of p-S144,T423-PAK1 = any of p-S144,T423-PAK1 (shk1), p-S144,T423-PAK1 (shk2)
  p-S144,T423-PAK1 (shk1): with O-phospho-L-serine at 144, O-phospho-L-threonine at 423
  p-S144,T423-PAK1 (shk2): with O-phospho-L-serine at 144, O-phospho-L-threonine at 423
References, PMID: 11278486, 11804587
Leads to: step 1

Reaction 3: Branching and elongation of mother and daughter filaments
Inputs: 3 G-actin + Mother filament:ARP2/3:actin:ADP
Outputs: Mother filament:branching complex:daughter filament
Takes place in: cytosol
Where:
  G-actin = complex of Homologues of ACTB, ATP
  Homologues of ACTB = any of act1(1-375), arp9(1-375)
  Mother filament:ARP2/3:actin:ADP = complex of F-actin, Actin:ADP, ARP2/3 complex (ATP bound)
  Actin:ADP = complex of Homologues of ACTB, ADP
  ARP2/3 complex (ATP bound) = complex of arc5, ACTR2:ATP, arc2, arc4, arc1(2-372), arc1(1-370), arc3, ACTR3:ATP
  ACTR2:ATP = complex of ACTR2 (arp2), ATP
  ACTR3:ATP = complex of act2, ATP
  Mother filament:branching complex:daughter filament = complex of 2 F-actin, ARP2/3 complex (ATP bound)
References, PMID: 18391171, 15040784

Genes (12): act1, act2, arc1, arc2, arc3, arc4, arc5, arp2, arp9, cdc42, shk1, shk2